Organism: Salibacterium halotolerans. Proteins placed by automatic annotation (unreviewed entries).

Sub-pathway: ppGpp from GTP
Step 1 of 2: GTP diphosphokinase (EC 2.7.6.5). Genes: SAMN05518683_11327 (A0A1I5UDX0)
  GTP + ATP = guanosine 3'-diphosphate 5'-triphosphate + AMP [RHEA:22088]

Not placed at a step:
Other members. Genes: SAMN05518683_11085 (A0A1I5TAW0)

Pathway: ppGpp biosynthesis (purine metabolism) in Salibacterium halotolerans.
